Ribosome 50S subunit in Runella slithyformis DSM 19594

Genome GCF_000218895.1 (Bacteroidota); 33 of 33 orthologous groups present.

- RplA, Ribosomal protein L1 (COG0081): RUNSL_RS08965 (WP_013927554.1, 232 aa)
- RplB, Ribosomal protein L2 (COG0090): RUNSL_RS08340 (WP_013927435.1, 274 aa)
- RplC, Ribosomal protein L3 (COG0087): RUNSL_RS08355 (WP_013927438.1, 206 aa)
- RplD, Ribosomal protein L4 (COG0088): RUNSL_RS08350 (WP_013927437.1, 209 aa)
- RplE, Ribosomal protein L5 (COG0094): RUNSL_RS08295 (WP_013927426.1, 184 aa)
- RplF, Ribosomal protein L6P/L9E (COG0097): RUNSL_RS08280 (WP_013927423.1, 185 aa)
- RplI, Ribosomal protein L9 (COG0359): RUNSL_RS26385 (WP_013930943.1, 147 aa)
- RplJ, Ribosomal protein L10 (COG0244): RUNSL_RS08970 (WP_013927555.1, 177 aa)
- RplK, Ribosomal protein L11 (COG0080): RUNSL_RS08960 (WP_013927553.1, 147 aa)
- RplL, Ribosomal protein L7/L12 (COG0222): RUNSL_RS08975 (WP_013927556.1, 126 aa)
- RplM, Ribosomal protein L13 (COG0102): RUNSL_RS05780 (WP_013926911.1, 147 aa)
- RplN, Ribosomal protein L14 (COG0093): RUNSL_RS08305 (WP_013927428.1, 122 aa)
- RplO, Ribosomal protein L15 (COG0200): RUNSL_RS08260 (WP_013927419.1, 148 aa)
- RplP, Ribosomal protein L16/L10AE (COG0197): RUNSL_RS08320 (WP_013927431.1, 144 aa)
- RplQ, Ribosomal protein L17 (COG0203): RUNSL_RS08220 (WP_013927410.1, 255 aa)
- RplR, Ribosomal protein L18 (COG0256): RUNSL_RS08275 (WP_013927422.1, 118 aa)
- RplS, Ribosomal protein L19 (COG0335): RUNSL_RS26545 (WP_041343967.1, 118 aa)
- RplT, Ribosomal protein L20 (COG0292): RUNSL_RS26630 (WP_013930989.1, 114 aa)
- RplU, Ribosomal protein L21 (COG0261): RUNSL_RS07450 (WP_013927257.1, 103 aa)
- RplV, Ribosomal protein L22 (COG0091): RUNSL_RS08330 (WP_013927433.1, 121 aa)
- RplW, Ribosomal protein L23 (COG0089): RUNSL_RS08345 (WP_013927436.1, 96 aa)
- RplX, Ribosomal protein L24 (COG0198): RUNSL_RS08300 (WP_013927427.1, 117 aa)
- RplY, Ribosomal protein L25 (general stress protein Ctc) (COG1825): RUNSL_RS23425 (WP_013930389.1, 187 aa)
- RpmA, Ribosomal protein L27 (COG0211): RUNSL_RS07445 (WP_013927256.1, 89 aa)
- RpmB, Ribosomal protein L28 (COG0227): RUNSL_RS04235 (WP_013926610.1, 74 aa)
- RpmC, Ribosomal protein L29 (COG0255): RUNSL_RS08315 (WP_013927430.1, 66 aa)
- RpmD, Ribosomal protein L30/L7E (COG1841): RUNSL_RS08265 (WP_013927420.1, 59 aa)
- RpmE, Ribosomal protein L31 (COG0254): RUNSL_RS08195 (WP_013927405.1, 80 aa)
- RpmF, Ribosomal protein L32 (COG0333): RUNSL_RS30230 (WP_013928397.1, 63 aa)
- RpmG, Ribosomal protein L33 (COG0267): RUNSL_RS07525 (WP_013927272.1, 60 aa)
- RpmH, Ribosomal protein L34 (COG0230): RUNSL_RS06965 (WP_013927159.1, 52 aa)
- RpmI, Ribosomal protein L35 (COG0291): RUNSL_RS26625 (WP_013930988.1, 64 aa)
- RpmJ, Ribosomal protein L36 (COG0257): RUNSL_RS30190 (WP_013927415.1, 38 aa)
